Adenosylcobalamin biosynthesis in Chryseobacterium carnipullorum

Class: Cofactor biosynthesis. Proteins placed by automatic annotation (unreviewed entries).

Sub-pathway: adenosylcobalamin from cob(II)yrinate a,c-diamide
Step 2 of 7: corrinoid adenosyltransferase (EC 2.5.1.17). Genes: EG346_12070 (A0A376DPK0)
  2 cob(II)yrinate a,c diamide + reduced [electron-transfer flavoprotein] + 2 ATP = 2 adenosylcob(III)yrinate a,c-diamide + 2 triphosphate + oxidized [electron-transfer flavoprotein] + 3 H(+) [RHEA:11528]
  2 cob(II)alamin + reduced [electron-transfer flavoprotein] + 2 ATP = 2 adenosylcob(III)alamin + 2 triphosphate + oxidized [electron-transfer flavoprotein] + 3 H(+) [RHEA:28671]
Step 7 of 7: adenosylcobinamide-GDP ribazoletransferase (EC 2.7.8.26). Genes: cobS (EG346_23995, A0A376E8U3)
  alpha-ribazole 5'-phosphate + adenosylcob(III)inamide-GDP = adenosylcob(III)alamin 5'-phosphate + GMP + H(+) [RHEA:23560]
  alpha-ribazole + adenosylcob(III)inamide-GDP = adenosylcob(III)alamin + GMP + H(+) [RHEA:16049]
